Asparagine biosynthesis in Candidatus Thorarchaeota archaeon bin8

Genome GCA_020355105.1 (Asgardarchaeota); 1 of 2 orthologous groups present.

- AsnB, Asparagine synthetase B (glutamine-hydrolyzing) (COG0367; EC 6.3.5.4): JSW05_12775 (UCH04420.1, 495 aa)
Not found in this genome: AsnA (COG2502)
